Organism: Arabidopsis thaliana Ler
Source: LerCyc enzyme list, placed on PMN pathways by enzyme name (computationally predicted pathway/genome database)

Reaction steps:
1. H2O + adenosine => D-ribofuranose + adenine (EC 3.2.2.7)
   enzyme: adenosine nucleosidase, encoded by GENE-AXX17_AT5G18710, GENE-AXX17_AT5G18720
2. adenine + 5-phospho-α-D-ribose 1-diphosphate => AMP + diphosphate (EC 2.4.2.7)
   enzyme: adenine phosphoribosyltransferase, encoded by GENE-AXX17_AT4G26200, GENE-AXX17_AT1G27890, GENE-AXX17_AT4G14010, GENE-AXX17_AT1G74900, GENE-AXX17_AT5G10840

Genes (7): GENE-AXX17_AT5G18710, GENE-AXX17_AT5G18720, GENE-AXX17_AT4G26200, GENE-AXX17_AT1G27890, GENE-AXX17_AT4G14010, GENE-AXX17_AT1G74900, GENE-AXX17_AT5G10840

This is the pathway adenine and adenosine salvage II

Identifier: PWY-6605
Synonyms: adenosine nucleosides salvage II
Pathway class: Adenine and Adenosine Salvage
Linked pathways: adenosine -> adenosine nucleotides degradation II
Evidence in the reference record: experimental

Summary (from the reference record of this pathway):
Adenosine nucleotides can be synthesized de novo. In that route AMP (AMP) is synthesized via inosine-5'-phosphate (IMP) and adenylo-succinate, which is converted to AMP by the action of adenylosuccinate lyase (see adenosine nucleotides de novo biosynthesis). Note that the free base adenine or the ribonucleoside adenosine are not produced via the de novo pathway. Many organisms can also recycle adenosine nucleotides by a combination of degradation and salvage pathways. The degradation pathways are responsible for the conversion of the nucleotides to the nucleoside (adenosine) and free base form (adenine), and further degradation to compounds that can be catabolized to basic building blocks (for example, see adenosine nucleotides degradation II). The pathway described here is found in both prokaryotic and eukaryotic organisms. In it the purine nucleoside is first hydrolyzed to ribose and an adenine base by nucleoside hydrolases. The bases are then converted to the mononucleotide form AMP by adenine-guanine phosphoribosyltransferase, which utilizes 5-phospho-α-D-ribose 1-diphosphate. The pathway has been described in both prokaryotes [PMID 4328693, 11027694] and green plants [PMID 861230, 12010467]. Other routes from adenosine to AMP are described in adenine and adenosine salvage I and adenine and adenosine salvage VI.
